IMP biosynthesis via de novo pathway in Sulfitobacter sediminilitoris

Class: Purine metabolism. Proteins placed by automatic annotation (unreviewed entries).

Sub-pathway: IMP from 5-formamido-1-(5-phospho-D-ribosyl)imidazole-4-carboxamide
Step 1 of 1: IMP cyclohydrolase (EC 3.5.4.10); phosphoribosylaminoimidazolecarboxamide formyltransferase (EC 2.1.2.3). Genes: purH (GV827_10055, A0A6P0C973)
  IMP + H2O = 5-formamido-1-(5-phospho-D-ribosyl)imidazole-4-carboxamide [RHEA:18445]
  (6R)-10-formyltetrahydrofolate + 5-amino-1-(5-phospho-beta-D-ribosyl)imidazole-4-carboxamide = 5-formamido-1-(5-phospho-D-ribosyl)imidazole-4-carboxamide + (6S)-5,6,7,8-tetrahydrofolate [RHEA:22192]

Sub-pathway: N(1)-(5-phospho-D-ribosyl)glycinamide from 5-phospho-alpha-D-ribose 1-diphosphate
Step 1 of 2: amidophosphoribosyltransferase (EC 2.4.2.14). Genes: purF (GV827_01035, A0A6P0C763)
  5-phospho-beta-D-ribosylamine + L-glutamate + diphosphate = 5-phospho-alpha-D-ribose 1-diphosphate + L-glutamine + H2O [RHEA:14905]
Step 2 of 2: phosphoribosylamine--glycine ligase (EC 6.3.4.13). Genes: purD (GV827_01970, A0A6P0C6X3)
  5-phospho-beta-D-ribosylamine + glycine + ATP = N(1)-(5-phospho-beta-D-ribosyl)glycinamide + ADP + phosphate + H(+) [RHEA:17453]

Sub-pathway: N(2)-formyl-N(1)-(5-phospho-D-ribosyl)glycinamide from N(1)-(5-phospho-D-ribosyl)glycinamide (10-formyl THF route)
Step 1 of 1: phosphoribosylglycinamide formyltransferase 1 (EC 2.1.2.2). Genes: purN (GV827_00310, A0A6P0C6F9)
  N(1)-(5-phospho-beta-D-ribosyl)glycinamide + (6R)-10-formyltetrahydrofolate = N(2)-formyl-N(1)-(5-phospho-beta-D-ribosyl)glycinamide + (6S)-5,6,7,8-tetrahydrofolate + H(+) [RHEA:15053]

Sub-pathway: 5-amino-1-(5-phospho-D-ribosyl)imidazole from N(2)-formyl-N(1)-(5-phospho-D-ribosyl)glycinamide
Step 1 of 2: phosphoribosylformylglycinamidine synthase (EC 6.3.5.3). Genes: purL (GV827_00940, A0A6P0C543), purS (GV827_00195, A0A6P0C6E4)
  N(2)-formyl-N(1)-(5-phospho-beta-D-ribosyl)glycinamide + L-glutamine + ATP + H2O = 2-formamido-N(1)-(5-O-phospho-beta-D-ribosyl)acetamidine + L-glutamate + ADP + phosphate + H(+) [RHEA:17129]
Step 1 of 2: phosphoribosylformylglycinamidine synthase (EC 6.3.5.3); glutaminase (EC 3.5.1.2). Genes: purQ (GV827_00190, A0A6P0C902)
  N(2)-formyl-N(1)-(5-phospho-beta-D-ribosyl)glycinamide + L-glutamine + ATP + H2O = 2-formamido-N(1)-(5-O-phospho-beta-D-ribosyl)acetamidine + L-glutamate + ADP + phosphate + H(+) [RHEA:17129]
  L-glutamine + H2O = L-glutamate + NH4(+) [RHEA:15889]
Step 2 of 2: phosphoribosylformylglycinamidine cyclo-ligase (EC 6.3.3.1). Genes: purM (GV827_00315, A0A6P0C6T0)
  2-formamido-N(1)-(5-O-phospho-beta-D-ribosyl)acetamidine + ATP = 5-amino-1-(5-phospho-beta-D-ribosyl)imidazole + ADP + phosphate + H(+) [RHEA:23032]

Sub-pathway: 5-amino-1-(5-phospho-D-ribosyl)imidazole-4-carboxylate from 5-amino-1-(5-phospho-D-ribosyl)imidazole (N5-CAIR route)
Step 1 of 2: 5-(carboxyamino)imidazole ribonucleotide synthase (EC 6.3.4.18). Genes: purK (GV827_08760, A0A6P0C8G3)
  5-amino-1-(5-phospho-beta-D-ribosyl)imidazole + hydrogencarbonate + ATP = 5-carboxyamino-1-(5-phospho-D-ribosyl)imidazole + ADP + phosphate + 2 H(+) [RHEA:19317]
Step 2 of 2: 5-(carboxyamino)imidazole ribonucleotide mutase (EC 5.4.99.18). Genes: purE (GV827_08755, A0A6P0CAW5)
  5-carboxyamino-1-(5-phospho-D-ribosyl)imidazole + H(+) = 5-amino-1-(5-phospho-D-ribosyl)imidazole-4-carboxylate [RHEA:13193]

Sub-pathway: 5-amino-1-(5-phospho-D-ribosyl)imidazole-4-carboxamide from 5-amino-1-(5-phospho-D-ribosyl)imidazole-4-carboxylate
Step 1 of 2: phosphoribosylaminoimidazolesuccinocarboxamide synthase (EC 6.3.2.6). Genes: purC (GV827_00200, A0A6P0C6R1)
  5-amino-1-(5-phospho-D-ribosyl)imidazole-4-carboxylate + L-aspartate + ATP = (2S)-2-[5-amino-1-(5-phospho-beta-D-ribosyl)imidazole-4-carboxamido]succinate + ADP + phosphate + 2 H(+) [RHEA:22628]
Step 2 of 2: adenylosuccinate lyase (EC 4.3.2.2). Genes: GV827_18150 (A0A6P0CG04)
  N(6)-(1,2-dicarboxyethyl)-AMP = fumarate + AMP [RHEA:16853]
  (2S)-2-[5-amino-1-(5-phospho-beta-D-ribosyl)imidazole-4-carboxamido]succinate = 5-amino-1-(5-phospho-beta-D-ribosyl)imidazole-4-carboxamide + fumarate [RHEA:23920]
